Pyridoxal 5'-phosphate salvage in Aureicoccus marinus

Class: Cofactor metabolism. Proteins placed by automatic annotation (unreviewed entries).

Sub-pathway: pyridoxal 5'-phosphate from pyridoxine 5'-phosphate
Step 1 of 1: pyridoxal 5'-phosphate synthase (EC 1.4.3.5). Genes: pdxH (BST99_06525, A0A2S7T6Y4)
  pyridoxine 5'-phosphate + O2 = pyridoxal 5'-phosphate + H2O2 [RHEA:15149]
  pyridoxamine 5'-phosphate + O2 + H2O = pyridoxal 5'-phosphate + H2O2 + NH4(+) [RHEA:15817]
